Carnitine metabolism in Donghicola tyrosinivorans

Class: Amine and polyamine metabolism. Proteins placed by automatic annotation (unreviewed entries).

Member: carnitine 3-dehydrogenase (EC 1.1.1.108). Genes: CLV74_11942 (A0A2T0WE69)
  carnitine + NAD(+) = 3-dehydrocarnitine + NADH + H(+) [RHEA:19265]
